Organism: Vreelandella rituensis. Proteins placed by automatic annotation (unreviewed entries).

Sub-pathway: KDO(2)-lipid A from CMP-3-deoxy-D-manno-octulosonate and lipid IV(A)
Step 3 of 4: Kdo2-lipid IVA acyltransferase (EC 2.3.1.241). Genes: lpxL (DU506_03595, A0A368UAH6)
  an alpha-Kdo-(2->4)-alpha-Kdo-(2->6)-lipid IVA + a fatty acyl-[ACP] = an alpha-Kdo-(2->4)-alpha-Kdo-(2->6)-(acyl)-lipid IVA + holo-[ACP] [RHEA:69396]

Not placed at a step:
Other members. Genes: acpP (DU506_16845, A0A368TRM2)

Pathway: KDO(2)-lipid A biosynthesis (glycolipid biosynthesis) in Vreelandella rituensis.
